Organism: Methylocystis SC2, genome GCF_000304315.1 (Alphaproteobacteria); 8 of 11 orthologous groups of one pathway present.

- Gdh, Glucose 1-dehydrogenase (COG1063; EC 1.1.1.47): BN69_RS18230 (WP_014893132.1, 389 aa)
- Gld, Glucose 1-dehydrogenase (COG2303; EC 1.1.5.9): BN69_RS08990 (WP_014891277.1, 537 aa), BN69_RS17325 (WP_014892952.1, 544 aa)
- Gnl, Gluconolactonase (COG3386; EC 3.1.1.17): BN69_RS17340 (WP_014892955.1, 312 aa)
- Gad, Gluconate dehydratase (COG4948; EC 4.2.1.39): BN69_RS12205 (WP_014891924.1, 327 aa)
- CutA, Glyceraldehyde dehydrogenase large chain (COG1529; EC 1.2.99.8): BN69_RS15790 (WP_041927469.1, 924 aa), BN69_RS17165 (WP_014892921.1, 749 aa)
- CutB, Glyceraldehyde dehydrogenase medium chain (COG1319; EC 1.2.99.8): BN69_RS17170 (WP_014892922.1, 338 aa)
- CutC, Glyceraldehyde dehydrogenase small chain (COG2080; EC 1.2.99.8): BN69_RS15795 (WP_014892648.1, 171 aa), BN69_RS17175 (WP_014892923.1, 178 aa)
- GckA, Glycerate 2-kinase (COG2379; EC 2.7.1.165): BN69_RS05910 (WP_014890652.1, 424 aa)
Not found in this genome: GntK (COG3265), GntF (COG1070), GarK (COG1929)

Pathway or system: Non-phosphorylated Entner-Doudoroff pathway.
